Fatty acid activation (cytosolic) in Mus caroli
Subsystem of 10089 (GEMsforTrophicLevels), a genome-scale metabolic model of Mus caroli. It holds 67 reactions and 19 genes.

1. Carboxylic Acid:Coa Ligase (AMP-Forming), EC 6.2.1.2
   AMP + butyryl-CoA + PPi ⇌ ATP + butyrate + CoA  (cytosol)
   Genes: Acsm5 or LOC110297791 or Acsm1 or Acsm4 or Acsm3

2. Butyrate Coenzyme A Ligase, EC 6.2.1.2
   AMP + pentanoyl-CoA + PPi ⇌ ATP + CoA + valeric acid  (cytosol)
   Genes: Acsm5 or LOC110297791 or Acsm1 or Acsm4 or Acsm3

3. Butyrate Coenzyme A Ligase, EC 6.2.1.2
   AMP + hexanoyl-CoA + PPi ⇌ ATP + CoA + hexanoic acid  (cytosol)
   Genes: Acsm5 or LOC110297791 or Acsm1 or Acsm4 or Acsm3

4. Butyrate Coenzyme A Ligase, EC 6.2.1.2
   AMP + heptanoyl-CoA + PPi ⇌ ATP + CoA + heptylic acid  (cytosol)
   Genes: Acsm5 or LOC110297791 or Acsm1 or Acsm4 or Acsm3

5. HMR_0174, EC 6.2.1.2
   AMP + octanoyl-CoA + PPi ⇌ ATP + CoA + octanoic acid  (cytosol)
   Genes: Acsm5 or LOC110297791 or Acsm1 or Acsm4 or Acsm3

6. Butyrate Coenzyme A Ligase, EC 6.2.1.2
   AMP + nonanoyl-CoA + PPi ⇌ ATP + CoA + nonanoic acid  (cytosol)
   Genes: Acsm5 or LOC110297791 or Acsm1 or Acsm4 or Acsm3

7. Butyrate Coenzyme A Ligase, EC 6.2.1.2
   AMP + decanoyl-CoA + PPi ⇌ ATP + CoA + decanoic acid  (cytosol)
   Genes: Acsm5 or LOC110297791 or Acsm1 or Acsm4 or Acsm3

8. Butyrate Coenzyme A Ligase, EC 6.2.1.2
   AMP + PPi + undecanoyl-CoA ⇌ ATP + CoA + undecylic acid  (cytosol)
   Genes: Acsm5 or LOC110297791 or Acsm1 or Acsm4 or Acsm3

9. Long-Chain-Fatty-Acid Coenzyme A Ligase, EC 6.2.1.3
   AMP + lauroyl-CoA + PPi ⇌ ATP + CoA + lauric acid  (cytosol)
   Genes: Acsl3 or Acsl6 or Meikin or LOC110284349 or Acsl5 or Slc27a2 or Acsl1 or Acsbg1 or Acsl4

10. Long-Chain-Fatty-Acid Coenzyme A Ligase, EC 6.2.1.3
   AMP + PPi + tridecanoyl-CoA ⇌ ATP + CoA + tridecylic acid  (cytosol)
   Genes: Acsl3 or Acsl6 or Meikin or LOC110284349 or Acsl5 or Slc27a2 or Acsl1 or Acsbg1 or Acsl4

11. HMR_0196, EC 6.2.1.3
   AMP + myristoyl-CoA + PPi ⇌ ATP + CoA + myristic acid  (cytosol)
   Genes: Acsl3 or Acsl6 or Meikin or LOC110284349 or Acsl5 or Slc27a2 or Acsl1 or Acsbg1 or Acsl4

12. Long-Chain-Fatty-Acid Coenzyme A Ligase, EC 6.2.1.3
   (9E)-tetradecenoic acid + ATP + CoA ⇌ (9E)-tetradecenoyl-CoA + AMP + PPi  (cytosol)
   Genes: Acsl3 or Acsl6 or Meikin or LOC110284349 or Acsl5 or Slc27a2 or Acsl1 or Acsbg1 or Acsl4

13. Long-Chain-Fatty-Acid Coenzyme A Ligase, EC 6.2.1.3
   (7Z)-tetradecenoic acid + ATP + CoA ⇌ (7Z)-tetradecenoyl-CoA + AMP + PPi  (cytosol)
   Genes: Acsl3 or Acsl6 or Meikin or LOC110284349 or Acsl5 or Slc27a2 or Acsl1 or Acsbg1 or Acsl4

14. Long-Chain-Fatty-Acid Coenzyme A Ligase, EC 6.2.1.3
   5-tetradecenoyl-CoA + AMP + PPi ⇌ ATP + CoA + physeteric acid  (cytosol)
   Genes: Acsl3 or Acsl6 or Meikin or LOC110284349 or Acsl5 or Slc27a2 or Acsl1 or Acsbg1 or Acsl4

15. HMR_0213, EC 6.2.1.3
   AMP + pentadecanoyl-CoA + PPi ⇌ ATP + CoA + pentadecylic acid  (cytosol)
   Genes: Acsl3 or Acsl6 or Meikin or LOC110284349 or Acsl5 or Slc27a2 or Acsl1 or Acsbg1 or Acsl4

16. HMR_0217, EC 6.2.1.3
   AMP + palmitoyl-CoA + PPi ⇌ ATP + CoA + palmitate  (cytosol)
   Genes: Acsl3 or Acsl6 or Meikin or LOC110284349 or Acsl5 or Slc27a2 or Acsl1 or Acsbg1 or Acsl4
   Evidence: PMID 8584017, 10548543, 17379924, 17681178

17. HMR_0226, EC 6.2.1.3
   AMP + palmitoleoyl-CoA + PPi ⇌ ATP + CoA + palmitolate  (cytosol)
   Genes: Acsl3 or Acsl6 or Meikin or LOC110284349 or Acsl5 or Slc27a2 or Acsl1 or Acsbg1 or Acsl4
   Evidence: PMID 8584017, 9784915, 10479480

18. Long-Chain-Fatty-Acid Coenzyme A Ligase, EC 6.2.1.3
   7-hexadecenoyl-CoA + AMP + PPi ⇌ 7-palmitoleic acid + ATP + CoA  (cytosol)
   Genes: Acsl3 or Acsl6 or Meikin or LOC110284349 or Acsl5 or Slc27a2 or Acsl1 or Acsbg1 or Acsl4

19. HMR_0237, EC 6.2.1.3
   AMP + heptadecanoyl-CoA + PPi ⇌ ATP + CoA + margaric acid  (cytosol)
   Genes: Acsl3 or Acsl6 or Meikin or LOC110284349 or Acsl5 or Slc27a2 or Acsl1 or Acsbg1 or Acsl4

20. Long-Chain-Fatty-Acid Coenzyme A Ligase, EC 6.2.1.3
   (10Z)-heptadecenoic acid + ATP + CoA ⇌ (10Z)-heptadecenoyl-CoA + AMP + PPi  (cytosol)
   Genes: Acsl3 or Acsl6 or Meikin or LOC110284349 or Acsl5 or Slc27a2 or Acsl1 or Acsbg1 or Acsl4

21. Long-Chain-Fatty-Acid Coenzyme A Ligase, EC 6.2.1.3
   9-heptadecenoyl-CoA + AMP + PPi ⇌ 9-heptadecylenic acid + ATP + CoA  (cytosol)
   Genes: Acsl3 or Acsl6 or Meikin or LOC110284349 or Acsl5 or Slc27a2 or Acsl1 or Acsbg1 or Acsl4

22. HMR_0249, EC 6.2.1.3
   AMP + PPi + stearoyl-CoA ⇌ ATP + CoA + stearate  (cytosol)
   Genes: Acsl3 or Acsl6 or Meikin or LOC110306755 or MGP_CAROLIEiJ_G0017929 or MGP_CAROLIEiJ_G0017930 or LOC110306757 or LOC110306758 or LOC110284349 or Acsl5 or Slc27a2 or Acsl1 or Acsbg1 or Acsl4
   Evidence: PMID 8584017

23. Long-Chain-Fatty-Acid Coenzyme A Ligase, EC 6.2.1.3
   (13Z)-octadecenoic acid + ATP + CoA ⇌ (13Z)-octadecenoyl-CoA + AMP + PPi  (cytosol)
   Genes: Acsl3 or Acsl6 or Meikin or LOC110284349 or Acsl5 or Slc27a2 or Acsl1 or Acsbg1 or Acsl4

24. Long-Chain-Fatty-Acid Coenzyme A Ligase, EC 6.2.1.3
   (13Z)-octadecenoyl-CoA + AMP + PPi ⇌ (7Z)-octadecenoic acid + ATP + CoA  (cytosol)
   Genes: Acsl3 or Acsl6 or Meikin or LOC110284349 or Acsl5 or Slc27a2 or Acsl1 or Acsbg1 or Acsl4

25. HMR_0259, EC 6.2.1.3
   AMP + cis-vaccenoyl-CoA + PPi ⇌ ATP + cis-vaccenic acid + CoA  (cytosol)
   Genes: Acsl3 or Acsl6 or Meikin or LOC110284349 or Acsl5 or Slc27a2 or Acsl1 or Acsbg1 or Acsl4

26. HMR_0263, EC 6.2.1.3
   ATP + CoA + oleate → AMP + oleoyl-CoA + PPi  (cytosol)
   Genes: Acsl3 or Acsl6 or Meikin or LOC110284349 or Acsl5 or Slc27a2 or Acsl1 or Acsbg1 or Acsl4
   Evidence: PMID 8584017

27. Long-Chain-Fatty-Acid Coenzyme A Ligase, EC 6.2.1.3
   (9E)-octadecenoyl-CoA + AMP + PPi ⇌ ATP + CoA + elaidate  (cytosol)
   Genes: Acsl3 or Acsl6 or Meikin or LOC110284349 or Acsl5 or Slc27a2 or Acsl1 or Acsbg1 or Acsl4

28. HMR_0275, EC 6.2.1.3
   (6Z,9Z)-octadecadienoic acid + ATP + CoA ⇌ (6Z,9Z)-octadecadienoyl-CoA + AMP + PPi  (cytosol)
   Genes: Acsl3 or Acsl6 or Meikin or LOC110284349 or Acsl5 or Slc27a2 or Acsl1 or Acsbg1 or Acsl4

29. Long-Chain-Fatty-Acid Coenzyme A Ligase, EC 6.2.1.3
   AMP + nonadecanoyl-CoA + PPi ⇌ ATP + CoA + nonadecylic acid  (cytosol)
   Genes: Acsl3 or Acsl6 or Meikin or LOC110284349 or Acsl5 or Slc27a2 or Acsl1 or Acsbg1 or Acsl4

30. HMR_0283, EC 6.2.1.3
   AMP + eicosanoyl-CoA + PPi ⇌ ATP + CoA + eicosanoate  (cytosol)
   Genes: Acsl3 or Acsl6 or Meikin or LOC110284349 or Acsl5 or Slc27a2 or Acsl1 or Acsbg1 or Acsl4

31. Long-Chain-Fatty-Acid Coenzyme A Ligase, EC 6.2.1.3
   (13Z)-eicosenoic acid + ATP + CoA ⇌ (13Z)-eicosenoyl-CoA + AMP + PPi  (cytosol)
   Genes: Acsl3 or Acsl6 or Meikin or LOC110284349 or Acsl5 or Slc27a2 or Acsl1 or Acsbg1 or Acsl4

32. Long-Chain-Fatty-Acid Coenzyme A Ligase, EC 6.2.1.3
   (11Z)-eicosenoyl-CoA + AMP + PPi ⇌ ATP + cis-gondoic acid + CoA  (cytosol)
   Genes: Acsl3 or Acsl6 or Meikin or LOC110284349 or Acsl5 or Slc27a2 or Acsl1 or Acsbg1 or Acsl4

33. Long-Chain-Fatty-Acid Coenzyme A Ligase, EC 6.2.1.3
   9-eicosenoic acid + ATP + CoA ⇌ 9-eicosenoyl-CoA + AMP + PPi  (cytosol)
   Genes: Acsl3 or Acsl6 or Meikin or LOC110284349 or Acsl5 or Slc27a2 or Acsl1 or Acsbg1 or Acsl4

34. Long-Chain-Fatty-Acid Coenzyme A Ligase, EC 6.2.1.3
   (8Z,11Z)-eicosadienoyl-CoA + AMP + PPi ⇌ 8,11-eicosadienoic acid + ATP + CoA  (cytosol)
   Genes: Acsl3 or Acsl6 or Meikin or LOC110284349 or Acsl5 or Slc27a2 or Acsl1 or Acsbg1 or Acsl4

35. Long-Chain-Fatty-Acid Coenzyme A Ligase, EC 6.2.1.3
   (5Z,8Z,11Z)-eicosatrienoyl-CoA + AMP + PPi ⇌ ATP + CoA + mead acid  (cytosol)
   Genes: Acsl3 or Acsl6 or Meikin or LOC110284349 or Acsl5 or Slc27a2 or Acsl1 or Acsbg1 or Acsl4

36. Long-Chain-Fatty-Acid Coenzyme A Ligase, EC 6.2.1.3
   AMP + heneicosanoyl-CoA + PPi ⇌ ATP + CoA + henicosanoic acid  (cytosol)
   Genes: Acsl3 or Acsl6 or Meikin or LOC110284349 or Acsl5 or Slc27a2 or Acsl1 or Acsbg1 or Acsl4

37. HMR_0313, EC 6.2.1.3
   AMP + docosanoyl-CoA + PPi ⇌ ATP + behenic acid + CoA  (cytosol)
   Genes: Acsl3 or Acsl6 or Meikin or LOC110284349 or Acsl5 or Slc27a2 or Acsl1 or Acsbg1 or Acsl4

38. Long-Chain-Fatty-Acid Coenzyme A Ligase, EC 6.2.1.3
   (13Z)-docosenoyl-CoA + AMP + PPi ⇌ ATP + cis-erucic acid + CoA  (cytosol)
   Genes: Acsl3 or Acsl6 or Meikin or LOC110284349 or Acsl5 or Slc27a2 or Acsl1 or Acsbg1 or Acsl4

39. Long-Chain-Fatty-Acid Coenzyme A Ligase, EC 6.2.1.3
   (11Z)-docosenoyl-CoA + AMP + PPi ⇌ ATP + cis-cetoleic acid + CoA  (cytosol)
   Genes: Acsl3 or Acsl6 or Meikin or LOC110284349 or Acsl5 or Slc27a2 or Acsl1 or Acsbg1 or Acsl4

40. Long-Chain-Fatty-Acid Coenzyme A Ligase, EC 6.2.1.3
   AMP + PPi + tricosanoyl-CoA ⇌ ATP + CoA + tricosanoic acid  (cytosol)
   Genes: Acsl3 or Acsl6 or Meikin or LOC110284349 or Acsl5 or Slc27a2 or Acsl1 or Acsbg1 or Acsl4

41. HMR_0331, EC 6.2.1.3
   AMP + PPi + tetracosanoyl-CoA ⇌ ATP + CoA + lignocerate  (cytosol)
   Genes: Acsl3 or Acsl6 or Meikin or LOC110284349 or Acsl5 or Slc27a2 or Acsl1 or Acsbg1 or Acsl4

42. HMR_0337, EC 6.2.1.3
   (15Z)-tetracosenoyl-CoA + AMP + PPi ⇌ ATP + CoA + nervonic acid  (cytosol)
   Genes: Acsl3 or Acsl6 or Meikin or LOC110284349 or Acsl5 or Slc27a2 or Acsl1 or Acsbg1 or Acsl4

43. HMR_0341, EC 6.2.1.3
   AMP + hexacosanoyl-CoA + PPi ⇌ ATP + cerotic acid + CoA  (cytosol)
   Genes: Acsl3 or Acsl6 or Meikin or LOC110284349 or Acsl5 or Slc27a2 or Acsl1 or Acsbg1 or Acsl4

44. Long-Chain-Fatty-Acid Coenzyme A Ligase, EC 6.2.1.3
   AMP + hexacosenoyl-CoA + PPi ⇌ ATP + CoA + ximenic acid  (cytosol)
   Genes: Acsl3 or Acsl6 or Meikin or LOC110284349 or Acsl5 or Slc27a2 or Acsl1 or Acsbg1 or Acsl4

45. HMR_0349, EC 6.2.1.3
   AMP + linolenoyl-CoA + PPi ⇌ ATP + CoA + linolenate  (cytosol)
   Genes: Acsl3 or Acsl6 or Meikin or LOC110284349 or Acsl5 or Slc27a2 or Acsl1 or Acsbg1 or Acsl4

46. HMR_0353, EC 6.2.1.3
   (6Z,9Z,12Z,15Z)-octadecatetraenoyl-CoA + AMP + PPi ⇌ ATP + CoA + stearidonic acid  (cytosol)
   Genes: Acsl3 or Acsl6 or Meikin or LOC110284349 or Acsl5 or Slc27a2 or Acsl1 or Acsbg1 or Acsl4

47. HMR_0357, EC 6.2.1.3
   (8Z,11Z,14Z,17Z)-eicosatetraenoyl-CoA + AMP + PPi ⇌ ATP + CoA + omega-3-arachidonic acid  (cytosol)
   Genes: Acsl3 or Acsl6 or Meikin or LOC110284349 or Acsl5 or Slc27a2 or Acsl1 or Acsbg1 or Acsl4

48. HMR_0361, EC 6.2.1.3
   (5Z,8Z,11Z,14Z,17Z)-eicosapentaenoyl-CoA + AMP + PPi ⇌ ATP + CoA + EPA  (cytosol)
   Genes: Acsl3 or Acsl6 or Meikin or LOC110284349 or Acsl5 or Slc27a2 or Acsl1 or Acsbg1 or Acsl4
   Evidence: PMID 10479480, 9784915

49. HMR_0365, EC 6.2.1.3
   (7Z,10Z,13Z,16Z,19Z)-docosapentaenoyl-CoA + AMP + PPi ⇌ ATP + CoA + DPA  (cytosol)
   Genes: Acsl3 or Acsl6 or Meikin or LOC110284349 or Acsl5 or Slc27a2 or Acsl1 or Acsbg1 or Acsl4

50. HMR_0369, EC 6.2.1.3
   (9Z,12Z,15Z,18Z,21Z)-TPA + ATP + CoA ⇌ (9Z,12Z,15Z,18Z,21Z)-tetracosapentaenoyl-CoA + AMP + PPi  (cytosol)
   Genes: Acsl3 or Acsl6 or Meikin or LOC110284349 or Acsl5 or Slc27a2 or Acsl1 or Acsbg1 or Acsl4

51. HMR_0373, EC 6.2.1.3
   (6Z,9Z,12Z,15Z,18Z,21Z)-THA + ATP + CoA ⇌ (6Z,9Z,12Z,15Z,18Z,21Z)-tetracosahexaenoyl-CoA + AMP + PPi  (cytosol)
   Genes: Acsl3 or Acsl6 or Meikin or LOC110284349 or Acsl5 or Slc27a2 or Acsl1 or Acsbg1 or Acsl4
   Evidence: PMID 9784915

52. HMR_0377, EC 6.2.1.3
   (4Z,7Z,10Z,13Z,16Z,19Z)-docosahexaenoyl-CoA + AMP + PPi ⇌ ATP + CoA + DHA  (cytosol)
   Genes: Acsl3 or Acsl6 or Meikin or LOC110284349 or Acsl5 or Slc27a2 or Acsl1 or Acsbg1 or Acsl4

53. Long-Chain-Fatty-Acid Coenzyme A Ligase, EC 6.2.1.3
   (11Z,14Z,17Z)-eicosatrienoic acid + ATP + CoA ⇌ (11Z,14Z,17Z)-eicosatrienoyl-CoA + AMP + PPi  (cytosol)
   Genes: Acsl3 or Acsl6 or Meikin or LOC110284349 or Acsl5 or Slc27a2 or Acsl1 or Acsbg1 or Acsl4

54. Long-Chain-Fatty-Acid Coenzyme A Ligase, EC 6.2.1.3
   13,16,19-docosatrienoic acid + ATP + CoA ⇌ 13,16,19-docosatrienoyl-CoA + AMP + PPi  (cytosol)
   Genes: Acsl3 or Acsl6 or Meikin or LOC110284349 or Acsl5 or Slc27a2 or Acsl1 or Acsbg1 or Acsl4

55. Long-Chain-Fatty-Acid Coenzyme A Ligase, EC 6.2.1.3
   10,13,16,19-docosatetraenoic acid + ATP + CoA ⇌ 10,13,16,19-docosatetraenoyl-CoA + AMP + PPi  (cytosol)
   Genes: Acsl3 or Acsl6 or Meikin or LOC110284349 or Acsl5 or Slc27a2 or Acsl1 or Acsbg1 or Acsl4

56. Long-Chain-Fatty-Acid Coenzyme A Ligase, EC 6.2.1.3
   12,15,18,21-tetracosatetraenoic acid + ATP + CoA ⇌ 12,15,18,21-tetracosatetraenoyl-CoA + AMP + PPi  (cytosol)
   Genes: Acsl3 or Acsl6 or Meikin or LOC110284349 or Acsl5 or Slc27a2 or Acsl1 or Acsbg1 or Acsl4

57. HMR_0397, EC 6.2.1.3
   AMP + linoleoyl-CoA + PPi ⇌ ATP + CoA + linoleate  (cytosol)
   Genes: Acsl3 or Acsl6 or Meikin or LOC110284349 or Acsl5 or Slc27a2 or Acsl1 or Acsbg1 or Acsl4
   Evidence: PMID 8584017

58. HMR_0401, EC 6.2.1.3
   AMP + gamma-linolenoyl-CoA + PPi ⇌ ATP + CoA + gamma-linolenate  (cytosol)
   Genes: Acsl3 or Acsl6 or Meikin or LOC110284349 or Acsl5 or Slc27a2 or Acsl1 or Acsbg1 or Acsl4
   Evidence: PMID 8584017

59. HMR_0405, EC 6.2.1.3
   AMP + dihomo-gamma-linolenoyl-CoA + PPi ⇌ ATP + CoA + dihomo-gamma-linolenate  (cytosol)
   Genes: Acsl3 or Acsl6 or Meikin or LOC110284349 or Acsl5 or Slc27a2 or Acsl1 or Acsbg1 or Acsl4

60. HMR_0409, EC 6.2.1.3
   AMP + arachidonyl-CoA + PPi ⇌ arachidonate + ATP + CoA  (cytosol)
   Genes: Acsl3 or Acsl6 or Meikin or LOC110284349 or Acsl5 or Slc27a2 or Acsl1 or Acsbg1 or Acsl4
   Evidence: PMID 8584017, 12525535, 11889465

61. HMR_0413, EC 6.2.1.3
   (7Z,10Z,13Z,16Z)-docosatetraenoyl-CoA + AMP + PPi ⇌ adrenic acid + ATP + CoA  (cytosol)
   Genes: Acsl3 or Acsl6 or Meikin or LOC110284349 or Acsl5 or Slc27a2 or Acsl1 or Acsbg1 or Acsl4

62. HMR_0417, EC 6.2.1.3
   (9Z,12Z,15Z,18Z)-TTA + ATP + CoA ⇌ (9Z,12Z,15Z,18Z)-tetracosatetraenoyl-CoA + AMP + PPi  (cytosol)
   Genes: Acsl3 or Acsl6 or Meikin or LOC110284349 or Acsl5 or Slc27a2 or Acsl1 or Acsbg1 or Acsl4

63. HMR_0421, EC 6.2.1.3
   (6Z,9Z,12Z,15Z,18Z)-TPA + ATP + CoA ⇌ (6Z,9Z,12Z,15Z,18Z)-tetracosapentaenoyl-CoA + AMP + PPi  (cytosol)
   Genes: Acsl3 or Acsl6 or Meikin or LOC110284349 or Acsl5 or Slc27a2 or Acsl1 or Acsbg1 or Acsl4
   Evidence: PMID 10479480, 9784915

64. HMR_0425, EC 6.2.1.3
   (4Z,7Z,10Z,13Z,16Z)-DPA + ATP + CoA ⇌ (4Z,7Z,10Z,13Z,16Z)-docosapentaenoyl-CoA + AMP + PPi  (cytosol)
   Genes: Acsl3 or Acsl6 or Meikin or LOC110284349 or Acsl5 or Slc27a2 or Acsl1 or Acsbg1 or Acsl4

65. Long-Chain-Fatty-Acid Coenzyme A Ligase, EC 6.2.1.3
   (11Z,14Z)-eicosadienoic acid + ATP + CoA ⇌ (11Z,14Z)-eicosadienoyl-CoA + AMP + PPi  (cytosol)
   Genes: Acsl3 or Acsl6 or Meikin or LOC110284349 or Acsl5 or Slc27a2 or Acsl1 or Acsbg1 or Acsl4

66. Long-Chain-Fatty-Acid Coenzyme A Ligase, EC 6.2.1.3
   (13Z,16Z)-docosadienoic acid + ATP + CoA ⇌ (13Z,16Z)-docosadienoyl-CoA + AMP + PPi  (cytosol)
   Genes: Acsl3 or Acsl6 or Meikin or LOC110284349 or Acsl5 or Slc27a2 or Acsl1 or Acsbg1 or Acsl4

67. Long-Chain-Fatty-Acid Coenzyme A Ligase, EC 6.2.1.3
   10,13,16-docosatrienoyl-CoA + AMP + PPi ⇌ 10,13,16-docosatriynoic acid + ATP + CoA  (cytosol)
   Genes: Acsl3 or Acsl6 or Meikin or LOC110284349 or Acsl5 or Slc27a2 or Acsl1 or Acsbg1 or Acsl4

Genes: Acsm5, LOC110297791, Acsm1, Acsm4, Acsm3, Acsl3, Acsl6, Meikin, LOC110284349, Acsl5, Slc27a2, Acsl1, Acsbg1, Acsl4, LOC110306755, MGP_CAROLIEiJ_G0017929, MGP_CAROLIEiJ_G0017930, LOC110306757, LOC110306758